Fe-Mo cofactor biosynthesis in Rhodopseudomonas rhenobacensis

Class: Cofactor biosynthesis. Proteins placed by automatic annotation (unreviewed entries).

Other members. Genes: HNR60_001691 (A0A7W7Z2T6), HNR60_002778 (A0A7W8DZ56), HNR60_002779 (A0A7W8DZL8), HNR60_002791 (A0A7W8DZN1)
